One subsystem of EMBL GEMs Phoenicibacter massiliensis Marseille P3241, a genome-scale metabolic model of Phoenicibacter massiliensis Marseille P3241: 7 reactions and 6 genes.
The model file names no subsystems; reactions are grouped by the subsystem or pathway that their identifiers have in BiGG, VMH, KEGG or MetaCyc, so a group may be only a fragment of its pathway.

1. Ribose-5-phosphate isomerase, EC 5.3.1.6
   Alpha-D-Ribose 5-phosphate <-> D-Ribulose 5-phosphate  (cytosol)
   Genes: WP_079536288.1

2. Ribulose 5-phosphate 3-epimerase, EC 5.1.3.1
   D-Ribulose 5-phosphate <-> D-Xylulose 5-phosphate  (cytosol)
   Genes: WP_079535762.1

3. Transketolase, EC 2.2.1.1
   Alpha-D-Ribose 5-phosphate + D-Xylulose 5-phosphate <-> Glyceraldehyde 3-phosphate + Sedoheptulose 7-phosphate  (cytosol)
   Genes: WP_079536371.1 and WP_079536374.1

4. Transaldolase, EC 2.2.1.2
   Glyceraldehyde 3-phosphate + Sedoheptulose 7-phosphate <-> D-Erythrose 4-phosphate + D-Fructose 6-phosphate  (cytosol)
   Genes: WP_079536276.1

5. Transketolase, EC 2.2.1.1
   D-Erythrose 4-phosphate + D-Xylulose 5-phosphate <-> D-Fructose 6-phosphate + Glyceraldehyde 3-phosphate  (cytosol)
   Genes: WP_079536371.1 and WP_079536374.1

6. Phosphofructokinase (s7p), EC 2.7.1.11
   ATP + Sedoheptulose 7-phosphate -> ADP + H+ + Sedoheptulose 1,7-bisphosphate  (cytosol)
   Genes: WP_079535257.1

7. Sedoheptulose-bisphosphatase, EC 3.1.3.37
   H2O + Sedoheptulose 1,7-bisphosphate -> Phosphate + Sedoheptulose 7-phosphate  (cytosol)

Genes: WP_079535257.1, WP_079535762.1, WP_079536288.1, WP_079536276.1, WP_079536371.1, WP_079536374.1

Subsystem: Pentose phosphate pathway